Organism: Allium sativum
Source: MapMan bin assignment (PLAZA 5.0)

Genes assigned to this bin (4):
Asa2G04875 Asa3G03740 Asa3G03741 Asa5G01801

MapMan bin: Carbohydrate metabolism > nucleotide sugar biosynthesis > UDP-D-glucuronic acid biosynthesis > myo-inositol oxidation pathway (MIOP) > multifunctional UDP-monosaccharide pyrophosphorylase
Identifier: 3.13.3.2.3
Parent bin: Carbohydrate metabolism > nucleotide sugar biosynthesis > UDP-D-glucuronic acid biosynthesis > myo-inositol oxidation pathway (MIOP)
